RNA biosynthesis > transcriptional regulation > transcriptional repression > PPD-KIX repressor complex > component KIX
Carica papaya, MapMan bin assignment (PLAZA 5.0)

Identifier: 15.5.51.7.2
Parent bin: RNA biosynthesis > transcriptional regulation > transcriptional repression > PPD-KIX repressor complex

Genes assigned to this bin (2):
- Cpa.g.sc46.22
- Cpa.g.sc954.3
